Tyrosine, Tryptophan, and Phenylalanine Metabolism in Buchnera aphidicola str Ua Uroleucon ambrosiae
Subsystem of EMBL GEMs Buchnera aphidicola str Ua Uroleucon ambrosiae, a genome-scale metabolic model of Buchnera aphidicola str Ua Uroleucon ambrosiae. It holds 18 reactions and 13 genes.
The model file names no subsystems; reactions are grouped by the subsystem or pathway that their identifiers have in BiGG, VMH, KEGG or MetaCyc, so a group may be only a fragment of its pathway.

1. 3-deoxy-D-arabino-heptulosonate 7-phosphate synthetase (DDPA), EC 2.5.1.54
   D-Erythrose 4-phosphate + H2O + Phosphoenolpyruvate → 2-Dehydro-3-deoxy-D-arabino-heptonate 7-phosphate + Phosphate  (cytosol)
   Genes: WP_014499842.1

2. 3-dehydroquinate synthase (DHQS), EC 4.2.3.4
   2-Dehydro-3-deoxy-D-arabino-heptonate 7-phosphate → 3-Dehydroquinate + Phosphate  (cytosol)
   Genes: WP_014500208.1

3. 3-dehydroquinate dehydratase, irreversible (DHQTi), EC 4.2.1.10
   3-Dehydroquinate → 3-Dehydroshikimate + H2O  (cytosol)
   Genes: WP_014500089.1

4. Shikimate dehydrogenase (SHK3Dr), EC 1.1.1.282
   3-Dehydroshikimate + H+ + NADPH ⇌ NADP+ + Shikimate  (cytosol)
   Genes: WP_014500165.1

5. Shikimate kinase (SHKK), EC 2.7.1.71
   ATP + Shikimate → ADP + H+ + Shikimate 5-phosphate  (cytosol)
   Genes: WP_014500209.1

6. 3-phosphoshikimate 1-carboxyvinyltransferase (PSCVT), EC 2.5.1.19
   Phosphoenolpyruvate + Shikimate 5-phosphate ⇌ 5-O-(1-Carboxyvinyl)-3-phosphoshikimate + Phosphate  (cytosol)
   Genes: WP_014500011.1

7. Chorismate synthase (CHORS), EC 4.2.3.5
   5-O-(1-Carboxyvinyl)-3-phosphoshikimate → Chorismate + Phosphate  (cytosol)
   Genes: WP_014499822.1

8. Anthranilate synthase (ANS), EC 4.1.3.27
   Chorismate + L-Glutamine → Anthranilate + L-Glutamate + H+ + Pyruvate  (cytosol)
   Genes: WP_014499982.1 and WP_014500267.1

9. Anthranilate phosphoribosyltransferase (ANPRT), EC 2.4.2.18
   Anthranilate + 5-Phospho-alpha-D-ribose 1-diphosphate → Diphosphate + N-(5-Phospho-D-ribosyl)anthranilate  (cytosol)
   Genes: WP_014499982.1

10. Phosphoribosylanthranilate isomerase (irreversible) (PRAIi), EC 5.3.1.24
   N-(5-Phospho-D-ribosyl)anthranilate → 1-(2-Carboxyphenylamino)-1-deoxy-D-ribulose 5-phosphate  (cytosol)
   Genes: WP_014499981.1

11. Indole-3-glycerol-phosphate synthase (IGPS), EC 4.1.1.48
   1-(2-Carboxyphenylamino)-1-deoxy-D-ribulose 5-phosphate + H+ → C'-(3-Indolyl)-glycerol 3-phosphate + CO2 + H2O  (cytosol)
   Genes: WP_014499981.1

12. Tryptophan synthase (indoleglycerol phosphate) (TRPS1), EC 4.2.1.20
   C'-(3-Indolyl)-glycerol 3-phosphate + L-Serine → Glyceraldehyde 3-phosphate + H2O + L-Tryptophan  (cytosol)
   Genes: WP_014499979.1 and WP_014499980.1

13. Tryptophan synthase (indoleglycerol phosphate) (TRPS3), EC 4.2.1.20
   C'-(3-Indolyl)-glycerol 3-phosphate → Glyceraldehyde 3-phosphate + Indole  (cytosol)
   Genes: WP_014499979.1 and WP_014499980.1

14. Tryptophan synthase (indole) (TRPS2), EC 4.2.1.20
   Indole + L-Serine → H2O + L-Tryptophan  (cytosol)
   Genes: WP_014499979.1 and WP_014499980.1

15. Phenylalanine transaminase (PHETA1), EC 2.6.1.9
   2-Oxoglutarate + L-Phenylalanine ⇌ L-Glutamate + Phenylpyruvate  (cytosol)

16. Chorismate mutase (CHORM), EC 5.4.99.5
   Chorismate → Prephenate  (cytosol)
   Genes: WP_014500082.1

17. Prephenate dehydratase (PPNDH), EC 4.2.1.91
   H+ + Prephenate → CO2 + H2O + Phenylpyruvate  (cytosol)
   Genes: WP_014500082.1

18. Phospho-L-tyrosine phosphatase (periplasmic) (TYRPpp)
   H2O + Phosphotyrosine → Phosphate + L-Tyrosine  (periplasm)